Tyrosine, Tryptophan, and Phenylalanine Metabolism in Sediminimonas qiaohouensis DSM 21189
Subsystem of EMBL GEMs Sediminimonas qiaohouensis DSM 21189, a genome-scale metabolic model of Sediminimonas qiaohouensis DSM 21189. It holds 20 reactions and 25 genes.
The model file names no subsystems; reactions are grouped by the subsystem or pathway that their identifiers have in BiGG, VMH, KEGG or MetaCyc, so a group may be only a fragment of its pathway.

1. 3-deoxy-D-arabino-heptulosonate 7-phosphate synthetase, EC 2.5.1.54
   D-Erythrose 4-phosphate + H2O + Phosphoenolpyruvate -> 2-Dehydro-3-deoxy-D-arabino-heptonate 7-phosphate + Phosphate  (cytosol)
   Genes: WP_026757634.1

2. 3-dehydroquinate synthase, EC 4.2.3.4
   2-Dehydro-3-deoxy-D-arabino-heptonate 7-phosphate -> 3-Dehydroquinate + Phosphate  (cytosol)
   Genes: WP_026756618.1

3. 3-dehydroquinate dehydratase, irreversible, EC 4.2.1.10
   3-Dehydroquinate -> 3-Dehydroshikimate + H2O  (cytosol)
   Genes: WP_026758943.1

4. Shikimate dehydrogenase, EC 1.1.1.282
   3-Dehydroshikimate + H+ + Nicotinamide adenine dinucleotide phosphate - reduced <-> Nicotinamide adenine dinucleotide phosphate + Shikimate  (cytosol)
   Genes: WP_026758008.1

5. Shikimate kinase, EC 2.7.1.71
   ATP + Shikimate -> ADP + H+ + Shikimate 5-phosphate  (cytosol)
   Genes: WP_037373550.1

6. 3-phosphoshikimate 1-carboxyvinyltransferase, EC 2.5.1.19
   Phosphoenolpyruvate + Shikimate 5-phosphate <-> 5-O-(1-Carboxyvinyl)-3-phosphoshikimate + Phosphate  (cytosol)
   Genes: WP_026756484.1

7. Chorismate synthase, EC 4.2.3.5
   5-O-(1-Carboxyvinyl)-3-phosphoshikimate -> Chorismate + Phosphate  (cytosol)
   Genes: WP_026758514.1

8. Anthranilate synthase, EC 4.1.3.27
   Chorismate + L-Glutamine -> Anthranilate + L-Glutamate + H+ + Pyruvate  (cytosol)
   Genes: WP_026758675.1 or (WP_026757826.1 and WP_026757829.1)

9. Anthranilate phosphoribosyltransferase, EC 2.4.2.18
   Anthranilate + 5-Phospho-alpha-D-ribose 1-diphosphate -> Diphosphate + N-(5-Phospho-D-ribosyl)anthranilate  (cytosol)
   Genes: WP_026757825.1

10. Phosphoribosylanthranilate isomerase (irreversible), EC 5.3.1.24
   N-(5-Phospho-D-ribosyl)anthranilate -> 1-(2-Carboxyphenylamino)-1-deoxy-D-ribulose 5-phosphate  (cytosol)
   Genes: WP_026756479.1

11. Indole-3-glycerol-phosphate synthase, EC 4.1.1.48
   1-(2-Carboxyphenylamino)-1-deoxy-D-ribulose 5-phosphate + H+ -> C'-(3-Indolyl)-glycerol 3-phosphate + CO2 + H2O  (cytosol)
   Genes: WP_026757824.1

12. Tryptophan synthase (indoleglycerol phosphate), EC 4.2.1.20
   C'-(3-Indolyl)-glycerol 3-phosphate + L-Serine -> Glyceraldehyde 3-phosphate + H2O + L-Tryptophan  (cytosol)
   Genes: WP_026757927.1 and WP_026757942.1

13. Tryptophan synthase (indoleglycerol phosphate), EC 4.2.1.20
   C'-(3-Indolyl)-glycerol 3-phosphate -> Glyceraldehyde 3-phosphate + Indole  (cytosol)
   Genes: WP_026757927.1

14. Tryptophan synthase (indole), EC 4.2.1.20
   Indole + L-Serine -> H2O + L-Tryptophan  (cytosol)
   Genes: WP_026757942.1

15. Phenylalanine transaminase, EC 2.6.1.9
   2-Oxoglutarate + L-Phenylalanine <-> L-Glutamate + Phenylpyruvate  (cytosol)
   Genes: WP_026756867.1 or WP_026756937.1 or WP_026757116.1 or WP_026757187.1 or WP_026757308.1 or WP_026757718.1 or WP_026757831.1

16. Tyrosine transaminase, EC 2.6.1.1, 2.6.1.5, 2.6.1.57
   2-Oxoglutarate + L-Tyrosine <-> 3-(4-Hydroxyphenyl)pyruvate + L-Glutamate  (cytosol)
   Genes: WP_026756867.1 or WP_026757187.1 or WP_026757718.1 or WP_026757831.1

17. Indolepyruvate ferredoxin oxidoreductase (phenylpyvurate)
   Coenzyme A + Phenylpyruvate + Ferredoxin (oxidized form 4:2) <-> CO2 + H+ + Phenylacetyl-CoA + Ferredoxin (reduced form 4:2)  (cytosol)

18. Chorismate mutase, EC 5.4.99.5
   Chorismate -> Prephenate  (cytosol)
   Genes: WP_026756407.1

19. Prephenate dehydrogenase, EC 1.3.1.12
   Nicotinamide adenine dinucleotide + Prephenate -> 3-(4-Hydroxyphenyl)pyruvate + CO2 + Nicotinamide adenine dinucleotide - reduced  (cytosol)
   Genes: WP_026756407.1 or WP_026756484.1 or WP_026757186.1

20. Prephenate dehydratase, EC 4.2.1.91
   H+ + Prephenate -> CO2 + H2O + Phenylpyruvate  (cytosol)
   Genes: WP_026758148.1

Genes: WP_026757825.1, WP_026758675.1, WP_026757826.1, WP_026757829.1, WP_026756407.1, WP_026758514.1, WP_026757634.1, WP_026756618.1, WP_026758943.1, WP_026757824.1, WP_026756867.1, WP_026756937.1, WP_026757116.1, WP_026757187.1, WP_026757308.1, WP_026757718.1, WP_026757831.1, WP_026756484.1, WP_026757186.1, WP_026758148.1, WP_026756479.1, WP_026758008.1, WP_037373550.1, WP_026757927.1, WP_026757942.1